superpathway of C28 brassinosteroid biosynthesis

Organism: Arabidopsis lyrata
Source: AlyrataCyc enzyme list, placed on PMN pathways by enzyme name (computationally predicted pathway/genome database)

Reactions in order:
1. H+ + teasterone + NADPH + dioxygen => 7-oxateasterone + NADP+ + H2O (EC 1.14.13; RXN-11537)
   no enzyme is linked to this step in the database
2. 7-oxateasterone => 7-oxatyphasterol (RXN-11539)
   no enzyme is linked to this step in the database
3. H+ + typhasterol + NADPH + dioxygen => 7-oxatyphasterol + NADP+ + H2O (EC 1.14.13; RXN-11538)
   no enzyme is linked to this step in the database
[brassinosteroid biosynthesis II]
4. campesterol => campest-4-en-3β-ol (EC 5.3.3.1; RXN-709)
   no enzyme is linked to this step in the database
5. campest-4-en-3β-ol + NAD+ => campest-4-en-3-one + NADH + H+ (EC 1.1.1.357; RXN-710)
   no enzyme is linked to this step in the database
6. H+ + campest-4-en-3-one + dioxygen + NADPH => (22α)-hydroxy-campest-4-en-3-one + H2O + NADP+ (EC 1.14.13; RXN-4231)
   enzyme: campest-4-en-3-one hydroxylase, encoded by AL5G30810, AL6G25110
7. H+ + campesterol + dioxygen + NADPH => (22α)-hydroxy-campesterol + H2O + NADP+ (EC 1.14.13; RXN-4225)
   enzyme: campesterol,NADPH:oxygen oxidoreductase, encoded by AL5G30810, AL6G25110
8. (22α)-hydroxy-campesterol + an oxidized electron carrier => (22α)-hydroxy-campest-4-en-3-one + a reduced two electron carrier (EC 1.1.99; RXN-4226)
   no enzyme is linked to this step in the database
9. H+ + (22α)-hydroxy-campest-4-en-3-one + NADPH => (22S,24R)-22-hydroxy-5α-ergostan-3-one + NADP+ (EC 1.3.1; RXN-4229)
   no enzyme is linked to this step in the database
   follows step 6
10. H+ + campest-4-en-3-one + NADPH => (5α)-campestan-3-one + NADP+ (EC 1.3.1; RXN-711)
   no enzyme is linked to this step in the database
   follows step 5
11. H+ + (5α)-campestan-3-one + dioxygen + NADPH => (22S,24R)-22-hydroxy-5α-ergostan-3-one + H2O + NADP+ (EC 1.14.13; RXN-4230)
   no enzyme is linked to this step in the database
12. (22S,24R)-22-hydroxy-5α-ergostan-3-one + a reduced two electron carrier => 6-deoxocathasterone + an oxidized electron carrier (EC 1.1; RXN-4228)
   no enzyme is linked to this step in the database
   follows step 9
13. (5α)-campestan-3-one + a reduced two electron carrier => campestanol + an oxidized electron carrier (EC 1.1; RXN-712)
   no enzyme is linked to this step in the database
   follows step 10
14. H+ + campestanol + dioxygen + NADPH => 6-deoxocathasterone + H2O + NADP+ (EC 1.14.13; RXN-773)
   enzyme: campestanol hydroxylase, encoded by AL5G30810, AL6G25110
15. 6-deoxocathasterone + dioxygen + a reduced two electron carrier => 6-deoxoteasterone + H2O + an oxidized electron carrier (EC 1.14.99; RXN-774)
   enzyme: 6-deoxocathasterone hydroxylase, encoded by AL6G15590
   follows step 12
16. 6-deoxoteasterone + an oxidized electron carrier => 3-dehydro-6-deoxoteasterone + a reduced two electron carrier (EC 1.1; RXN-775)
   no enzyme is linked to this step in the database
17. (22S,24R)-22-hydroxy-5α-ergostan-3-one + dioxygen + NADPH + H+ => 3-dehydro-6-deoxoteasterone + NADP+ + H2O (EC 1.14.13.112; RXN-11101)
   enzyme: (22S)-22-hydroxy-5alpha-campestan-3-one C-23 hydroxylase, encoded by AL7G14710, AL3G25780
   follows step 9
18. H+ + (22α)-hydroxy-campest-4-en-3-one + NADPH + dioxygen => (22R,23R)-22,23-dihydroxy-campest-4-en-3-one + NADP+ + H2O (EC 1.14.13; RXN-11530)
   enzyme: (22S)-22-hydroxy-campest-4-en-3-one C-23 hydroxylase, encoded by AL7G14710, AL3G25780
   follows step 8
19. H+ + (22α)-hydroxy-campesterol + NADPH + dioxygen => (22R,23R)-22,23-dihydroxycampesterol + NADP+ + H2O (EC 1.14.13; RXN-11529)
   enzyme: (22S)-22-hydroxy-campesterol C-23 hydroxylase, encoded by AL7G14710, AL3G25780
   follows step 7
20. (22R,23R)-22,23-dihydroxycampesterol + an oxidized electron carrier => (22R,23R)-22,23-dihydroxy-campest-4-en-3-one + a reduced two electron carrier (EC 1.1.99; RXN-11533)
   no enzyme is linked to this step in the database
21. (22R,23R)-22,23-dihydroxy-campest-4-en-3-one + a reduced two electron carrier => 3-dehydro-6-deoxoteasterone + an oxidized electron carrier (EC 1.1; RXN-11534)
   no enzyme is linked to this step in the database
   follows step 18
22. 3-dehydro-6-deoxoteasterone + a reduced two electron carrier => 6-deoxotyphasterol + an oxidized electron carrier (EC 1.1; RXN-776)
   no enzyme is linked to this step in the database
   follows step 17, 16
23. a reduced two electron carrier + (22S,24R)-22-hydroxy-5α-ergostan-3-one => 3-epi-6-deoxocathasterone + an oxidized electron carrier (EC 1.1.99; RXN-11532)
   no enzyme is linked to this step in the database
   follows step 9
24. H+ + 3-epi-6-deoxocathasterone + NADPH + dioxygen => 6-deoxotyphasterol + NADP+ + H2O (EC 1.14.13; RXN-11531)
   enzyme: 3-epi-6-deoxocathasterone C-23 hydroxylase, encoded by AL7G14710, AL3G25780

Genes (5): AL5G30810, AL6G25110, AL6G15590, AL7G14710, AL3G25780

Identifier: PWY-6544
Sub-pathways: brassinosteroid biosynthesis II
Evidence in the reference record: experimental
References: PMID 17138693, 12529536

Summary (from the reference record of this pathway):
Brassinosteroids (BRs) are steroidal hormones that regulate the growth and development of plants. The most abundant and widely occurring BRs are C28 steroids, and among them, brassinolide (BL) is the most biologically active one. The biosynthesis pathway of BL was initially elucidated by extensive metabolic studies which suggested parallel-branched pathways, namely the early and late C-6 oxidation pathways (brassinosteroid biosynthesis I). In all plant species examined to date, the 6-deoxo intermediates are predominant indicating that the late C-6 oxidation branch is the main route. Following the identification and biochemical characterization of CYP P450s involved in BR biosynthesis, an early C-22 oxidation branch (brassinosteroid biosynthesis II) was proposed which was indicated to be the dominant route leading to BL biosynthesis. More recently, a new shortcut via C-23 hydroxylation following C-22 oxidation was demonstrated (brassinosteroid biosynthesis II). Additional modifications (for example, lactonization) of the intermediates have also been reported [PMID 18685225]. The BL biosynthesis pathway may be best represented as a grid where substantial interconnections between the different proposed routes exist [PMID 17138693, 12529536].
